# Protein translocation > nucleus > nucleocytoplasmic transport > nuclear pore complex (NPC) > nuclear basket > nucleoporin (NUP50)

Organism: Pisum sativum
Source: MapMan bin assignment (PLAZA 5.0)

Genes assigned to this bin (1):
- Psat7g253000

Identifier: 23.5.1.1.5.1
Parent bin: Protein translocation > nucleus > nucleocytoplasmic transport > nuclear pore complex (NPC) > nuclear basket
